1-deoxy-D-xylulose 5-phosphate biosynthesis in Actinomadura decatromicini

Class: Metabolic intermediate biosynthesis. Proteins placed by automatic annotation (unreviewed entries).

Sub-pathway: 1-deoxy-D-xylulose 5-phosphate from D-glyceraldehyde 3-phosphate and pyruvate
Step 1 of 1: 1-deoxy-D-xylulose-5-phosphate synthase (EC 2.2.1.7). Genes: dxs (FXF68_27660, A0A5D3FCU0)
  D-glyceraldehyde 3-phosphate + pyruvate + H(+) = 1-deoxy-D-xylulose 5-phosphate + CO2 [RHEA:12605]
